Fatty acid biosynthesis (unsaturated) in Ictalurus punctatus
Subsystem of 7998 (GEMsforTrophicLevels), a genome-scale metabolic model of Ictalurus punctatus. It holds 32 reactions and 20 genes.

1. HMR_2305, EC 2.3.1.199
   H+ + malonyl-CoA + oleoyl-CoA -> 3-oxo-11-cis-eicosenoyl-CoA + CO2 + CoA  (cytosol)
   Genes: ENSIPUG00000002576 or ENSIPUG00000002837 or ENSIPUG00000003619 or ENSIPUG00000008149 or ENSIPUG00000013050 or ENSIPUG00000014422 or ENSIPUG00000015565 or ENSIPUG00000015710 or ENSIPUG00000018019 or ENSIPUG00000020479
   Evidence: PMID 10970790

2. HMR_2307, EC 1.1.1.330
   3-oxo-11-cis-eicosenoyl-CoA + H+ + NADPH -> 3(S)-hydroxy-11-cis-eicosenoyl-CoA + NADP+  (cytosol)
   Genes: ENSIPUG00000017187 or ENSIPUG00000022611
   Evidence: PMID 10970790

3. HMR_2309, EC 4.2.1.134
   3(S)-hydroxy-11-cis-eicosenoyl-CoA -> H2O + trans,cis-2,11-eicosadienoyl-CoA  (cytosol)
   Genes: ENSIPUG00000001338 or ENSIPUG00000006557 or ENSIPUG00000016523 or ENSIPUG00000017616 or ENSIPUG00000018721 or ENSIPUG00000021269
   Evidence: PMID 10970790

4. HMR_2311, EC 1.3.1.93
   H+ + NADPH + trans,cis-2,11-eicosadienoyl-CoA -> (11Z)-eicosenoyl-CoA + NADP+  (cytosol)
   Genes: ENSIPUG00000007700 or ENSIPUG00000009067
   Evidence: PMID 10970790

5. HMR_2315, EC 2.3.1.199
   (11Z)-eicosenoyl-CoA + H+ + malonyl-CoA -> 3-oxo-13cis-docosenoyl-CoA + CO2 + CoA  (cytosol)
   Genes: ENSIPUG00000002576 or ENSIPUG00000002837 or ENSIPUG00000003619 or ENSIPUG00000008149 or ENSIPUG00000013050 or ENSIPUG00000014422 or ENSIPUG00000015565 or ENSIPUG00000015710 or ENSIPUG00000018019 or ENSIPUG00000020479
   Evidence: PMID 10970790

6. HMR_2317, EC 1.1.1.330
   3-oxo-13cis-docosenoyl-CoA + H+ + NADPH -> 3(S)-hydroxy-13-cis-docosenoyl-CoA + NADP+  (cytosol)
   Genes: ENSIPUG00000017187 or ENSIPUG00000022611
   Evidence: PMID 10970790

7. HMR_2319, EC 4.2.1.134
   3(S)-hydroxy-13-cis-docosenoyl-CoA -> H2O + trans,cis-2,13-docosadienoyl-CoA  (cytosol)
   Genes: ENSIPUG00000001338 or ENSIPUG00000006557 or ENSIPUG00000016523 or ENSIPUG00000017616 or ENSIPUG00000018721 or ENSIPUG00000021269
   Evidence: PMID 10970790

8. HMR_2321, EC 1.3.1.93
   H+ + NADPH + trans,cis-2,13-docosadienoyl-CoA -> (13Z)-docosenoyl-CoA + NADP+  (cytosol)
   Genes: ENSIPUG00000007700 or ENSIPUG00000009067
   Evidence: PMID 10970790

9. HMR_2324, EC 2.3.1.199
   (13Z)-docosenoyl-CoA + H+ + malonyl-CoA -> 3-oxo-cis-15-tetracosaenoyl-CoA + CO2 + CoA  (cytosol)
   Genes: ENSIPUG00000002576 or ENSIPUG00000002837 or ENSIPUG00000003619 or ENSIPUG00000008149 or ENSIPUG00000013050 or ENSIPUG00000014422 or ENSIPUG00000015565 or ENSIPUG00000015710 or ENSIPUG00000018019 or ENSIPUG00000020479
   Evidence: PMID 10970790

10. HMR_2326, EC 1.1.1.330
   3-oxo-cis-15-tetracosaenoyl-CoA + H+ + NADPH -> 3(S)-hydroxy-cis-15-tetracosaenoyl-CoA + NADP+  (cytosol)
   Genes: ENSIPUG00000017187 or ENSIPUG00000022611
   Evidence: PMID 10970790

11. HMR_2328, EC 4.2.1.134
   3(S)-hydroxy-cis-15-tetracosaenoyl-CoA -> H2O + trans,cis-2,15-tetracosadienoyl-CoA  (cytosol)
   Genes: ENSIPUG00000001338 or ENSIPUG00000006557 or ENSIPUG00000016523 or ENSIPUG00000017616 or ENSIPUG00000018721 or ENSIPUG00000021269
   Evidence: PMID 10970790

12. HMR_2330, EC 1.3.1.93
   H+ + NADPH + trans,cis-2,15-tetracosadienoyl-CoA -> (15Z)-tetracosenoyl-CoA + NADP+  (cytosol)
   Genes: ENSIPUG00000007700 or ENSIPUG00000009067
   Evidence: PMID 10970790

13. Very-Long-Chain 3-Oxoacyl Coenzyme A Synthase (HMR_2332), EC 2.3.1.199
   (15Z)-tetracosenoyl-CoA + H+ + malonyl-CoA -> 3-oxo-hexacosenoyl-CoA + CO2 + CoA  (cytosol)
   Genes: ENSIPUG00000002576 or ENSIPUG00000002837 or ENSIPUG00000003619 or ENSIPUG00000008149 or ENSIPUG00000013050 or ENSIPUG00000014422 or ENSIPUG00000015565 or ENSIPUG00000015710 or ENSIPUG00000018019 or ENSIPUG00000020479
   Evidence: PMID 10970790

14. Very-Long-Chain 3-Oxoacyl Coenzyme A Reductase (HMR_2334), EC 1.1.1.330
   3-oxo-hexacosenoyl-CoA + H+ + NADPH -> 3(S)-hydroxy-hexacosenoyl-CoA + NADP+  (cytosol)
   Genes: ENSIPUG00000017187 or ENSIPUG00000022611
   Evidence: PMID 10970790

15. Very-Long-Chain (3R)-3-Hydroxyacyl Coenzyme A Dehydratase (HMR_2336), EC 4.2.1.134
   3(S)-hydroxy-hexacosenoyl-CoA -> H2O + trans,cis-2,17-hexacosadienoyl-CoA  (cytosol)
   Genes: ENSIPUG00000001338 or ENSIPUG00000006557 or ENSIPUG00000016523 or ENSIPUG00000017616 or ENSIPUG00000018721 or ENSIPUG00000021269
   Evidence: PMID 10970790

16. Very-Long-Chain Enoyl Coenzyme A Reductase (HMR_2338), EC 1.3.1.93
   H+ + NADPH + trans,cis-2,17-hexacosadienoyl-CoA -> hexacosenoyl-CoA + NADP+  (cytosol)
   Genes: ENSIPUG00000007700 or ENSIPUG00000009067
   Evidence: PMID 10970790

17. Very-Long-Chain 3-Oxoacyl Coenzyme A Synthase (HMR_2342), EC 2.3.1.199
   cis-vaccenoyl-CoA + H+ + malonyl-CoA -> 3-oxo-13-cis-eicosenoyl-CoA + CO2 + CoA  (cytosol)
   Genes: ENSIPUG00000002576 or ENSIPUG00000002837 or ENSIPUG00000003619 or ENSIPUG00000008149 or ENSIPUG00000013050 or ENSIPUG00000014422 or ENSIPUG00000015565 or ENSIPUG00000015710 or ENSIPUG00000018019 or ENSIPUG00000020479
   Evidence: PMID 10970790

18. Very-Long-Chain 3-Oxoacyl Coenzyme A Reductase (HMR_2343), EC 1.1.1.330
   3-oxo-13-cis-eicosenoyl-CoA + H+ + NADPH -> 3(S)-hydroxy-13-cis-eicosenoyl-CoA + NADP+  (cytosol)
   Genes: ENSIPUG00000017187 or ENSIPUG00000022611
   Evidence: PMID 10970790

19. Very-Long-Chain (3R)-3-Hydroxyacyl Coenzyme A Dehydratase (HMR_2344), EC 4.2.1.134
   3(S)-hydroxy-13-cis-eicosenoyl-CoA -> H2O + trans,cis-2,13-eicosadienoyl-CoA  (cytosol)
   Genes: ENSIPUG00000001338 or ENSIPUG00000006557 or ENSIPUG00000016523 or ENSIPUG00000017616 or ENSIPUG00000018721 or ENSIPUG00000021269
   Evidence: PMID 10970790

20. Very-Long-Chain Enoyl Coenzyme A Reductase (HMR_2345), EC 1.3.1.93
   H+ + NADPH + trans,cis-2,13-eicosadienoyl-CoA -> (13Z)-eicosenoyl-CoA + NADP+  (cytosol)
   Genes: ENSIPUG00000007700 or ENSIPUG00000009067
   Evidence: PMID 10970790

21. Very-Long-Chain 3-Oxoacyl Coenzyme A Synthase (HMR_2347), EC 2.3.1.199
   (7Z)-octadecenoyl-CoA + H+ + malonyl-CoA -> 3-oxo-9-cis-eicosenoyl-CoA + CO2 + CoA  (cytosol)
   Genes: ENSIPUG00000002576 or ENSIPUG00000002837 or ENSIPUG00000003619 or ENSIPUG00000008149 or ENSIPUG00000013050 or ENSIPUG00000014422 or ENSIPUG00000015565 or ENSIPUG00000015710 or ENSIPUG00000018019 or ENSIPUG00000020479
   Evidence: PMID 10970790

22. Very-Long-Chain 3-Oxoacyl Coenzyme A Reductase (HMR_2348), EC 1.1.1.330
   3-oxo-9-cis-eicosenoyl-CoA + H+ + NADPH -> 3(S)-hydroxy-9-cis-eicosenoyl-CoA + NADP+  (cytosol)
   Genes: ENSIPUG00000017187 or ENSIPUG00000022611
   Evidence: PMID 10970790

23. Very-Long-Chain (3R)-3-Hydroxyacyl Coenzyme A Dehydratase (HMR_2349), EC 4.2.1.134
   3(S)-hydroxy-9-cis-eicosenoyl-CoA -> H2O + trans,cis-2,9-eicosadienoyl-CoA  (cytosol)
   Genes: ENSIPUG00000001338 or ENSIPUG00000006557 or ENSIPUG00000016523 or ENSIPUG00000017616 or ENSIPUG00000018721 or ENSIPUG00000021269
   Evidence: PMID 10970790

24. Very-Long-Chain Enoyl Coenzyme A Reductase (HMR_2350), EC 1.3.1.93
   H+ + NADPH + trans,cis-2,9-eicosadienoyl-CoA -> 9-eicosenoyl-CoA + NADP+  (cytosol)
   Genes: ENSIPUG00000007700 or ENSIPUG00000009067
   Evidence: PMID 10970790

25. Very-Long-Chain 3-Oxoacyl Coenzyme A Synthase (HMR_2353), EC 2.3.1.199
   9-eicosenoyl-CoA + H+ + malonyl-CoA -> 3-oxo-11cis-docosenoyl-CoA + CO2 + CoA  (cytosol)
   Genes: ENSIPUG00000002576 or ENSIPUG00000002837 or ENSIPUG00000003619 or ENSIPUG00000008149 or ENSIPUG00000013050 or ENSIPUG00000014422 or ENSIPUG00000015565 or ENSIPUG00000015710 or ENSIPUG00000018019 or ENSIPUG00000020479
   Evidence: PMID 10970790

26. Very-Long-Chain 3-Oxoacyl Coenzyme A Reductase (HMR_2354), EC 1.1.1.330
   3-oxo-11cis-docosenoyl-CoA + H+ + NADPH -> 3(S)-hydroxy-11-cis-docosenoyl-CoA + NADP+  (cytosol)
   Genes: ENSIPUG00000017187 or ENSIPUG00000022611
   Evidence: PMID 10970790

27. Very-Long-Chain (3R)-3-Hydroxyacyl Coenzyme A Dehydratase (HMR_2355), EC 4.2.1.134
   3(S)-hydroxy-11-cis-docosenoyl-CoA -> H2O + trans,cis-2,11-docosadienoyl-CoA  (cytosol)
   Genes: ENSIPUG00000001338 or ENSIPUG00000006557 or ENSIPUG00000016523 or ENSIPUG00000017616 or ENSIPUG00000018721 or ENSIPUG00000021269
   Evidence: PMID 10970790

28. Very-Long-Chain Enoyl Coenzyme A Reductase (HMR_2356), EC 1.3.1.93
   H+ + NADPH + trans,cis-2,11-docosadienoyl-CoA -> (11Z)-docosenoyl-CoA + NADP+  (cytosol)
   Genes: ENSIPUG00000007700 or ENSIPUG00000009067
   Evidence: PMID 10970790

29. Very-Long-Chain 3-Oxoacyl Coenzyme A Synthase (HMR_2361), EC 2.3.1.199
   (6Z,9Z)-octadecadienoyl-CoA + H+ + malonyl-CoA -> 3-oxo-eicosadienoyl-CoA + CO2 + CoA  (cytosol)
   Genes: ENSIPUG00000002576 or ENSIPUG00000002837 or ENSIPUG00000003619 or ENSIPUG00000008149 or ENSIPUG00000013050 or ENSIPUG00000014422 or ENSIPUG00000015565 or ENSIPUG00000015710 or ENSIPUG00000018019 or ENSIPUG00000020479
   Evidence: PMID 10970790

30. Very-Long-Chain 3-Oxoacyl Coenzyme A Reductase (HMR_2362), EC 1.1.1.330
   3-oxo-eicosadienoyl-CoA + H+ + NADPH -> 3(S)-hydroxy-3-oxo-eicosadienoyl-CoA + NADP+  (cytosol)
   Genes: ENSIPUG00000017187 or ENSIPUG00000022611
   Evidence: PMID 10970790

31. Very-Long-Chain (3R)-3-Hydroxyacyl Coenzyme A Dehydratase (HMR_2363), EC 4.2.1.134
   3(S)-hydroxy-3-oxo-eicosadienoyl-CoA -> H2O + trans,cis-2,8,11-eicosatrienoyl-CoA  (cytosol)
   Genes: ENSIPUG00000001338 or ENSIPUG00000006557 or ENSIPUG00000016523 or ENSIPUG00000017616 or ENSIPUG00000018721 or ENSIPUG00000021269
   Evidence: PMID 10970790

32. Very-Long-Chain Enoyl Coenzyme A Reductase (HMR_2364), EC 1.3.1.93
   H+ + NADPH + trans,cis-2,8,11-eicosatrienoyl-CoA -> (8Z,11Z)-eicosadienoyl-CoA + NADP+  (cytosol)
   Genes: ENSIPUG00000007700 or ENSIPUG00000009067
   Evidence: PMID 10970790